Menaquinone biosynthesis in Rickettsia argasii T170-B

Class: Quinol/quinone metabolism. Proteins placed by automatic annotation (unreviewed entries).

Sub-pathway: menaquinol from 1,4-dihydroxy-2-naphthoate
Step 2 of 2: demethylmenaquinone methyltransferase (EC 2.1.1.163); 2-methoxy-6-polyprenyl-1,4-benzoquinol methylase (EC 2.1.1.201). Genes: ubiE (RAT170B_0678, A0A0F3RFS0)
  a 2-demethylmenaquinol + S-adenosyl-L-methionine = a menaquinol + S-adenosyl-L-homocysteine + H(+) [RHEA:42640]
  a 2-methoxy-6-(all-trans-polyprenyl)benzene-1,4-diol + S-adenosyl-L-methionine = a 5-methoxy-2-methyl-3-(all-trans-polyprenyl)benzene-1,4-diol + S-adenosyl-L-homocysteine + H(+) [RHEA:28286]
